Organism: Paraglaciecola mesophila. Proteins placed by automatic annotation (unreviewed entries).

Sub-pathway: L-valine from pyruvate
Step 1 of 4: acetolactate synthase (EC 2.2.1.6). Genes: FX988_01954 (A0A857JI53), FX988_01955 (A0A857JKR7)
  2 pyruvate + H(+) = (2S)-2-acetolactate + CO2 [RHEA:25249]
Step 2 of 4: ketol-acid reductoisomerase (NADP(+)) (EC 1.1.1.86); ketol-acid reductoisomerase [NAD(P)(+)] (EC 1.1.1.383). Genes: ilvC (FX988_02687, A0A857JMW1)
  (2R)-2,3-dihydroxy-3-methylbutanoate + NADP(+) = (2S)-2-acetolactate + NADPH + H(+) [RHEA:22068]
  (2R,3R)-2,3-dihydroxy-3-methylpentanoate + NADP(+) = (S)-2-ethyl-2-hydroxy-3-oxobutanoate + NADPH + H(+) [RHEA:13493]
Step 3 of 4: dihydroxy-acid dehydratase (EC 4.2.1.9). Genes: ilvD (FX988_02692, A0A857JK59)
  (2R)-2,3-dihydroxy-3-methylbutanoate = 3-methyl-2-oxobutanoate + H2O [RHEA:24809]
  (2R,3R)-2,3-dihydroxy-3-methylpentanoate = (S)-3-methyl-2-oxopentanoate + H2O [RHEA:27694]
Step 4 of 4: branched-chain-amino-acid transaminase (EC 2.6.1.42). Genes: FX988_04034 (A0A857JSX5)
  L-isoleucine + 2-oxoglutarate = (S)-3-methyl-2-oxopentanoate + L-glutamate [RHEA:24801]
  L-leucine + 2-oxoglutarate = 4-methyl-2-oxopentanoate + L-glutamate [RHEA:18321]
  L-valine + 2-oxoglutarate = 3-methyl-2-oxobutanoate + L-glutamate [RHEA:24813]

Pathway: L-valine biosynthesis (amino-acid biosynthesis) in Paraglaciecola mesophila.
